One subsystem of Gut microbiome atlas model msp_0095, a genome-scale metabolic model of unclassified Ruminococcaceae (metagenomic species pangenome msp_0095): 5 reactions.
The model file names no subsystems; reactions are grouped by the subsystem or pathway that their identifiers have in BiGG, VMH, KEGG or MetaCyc, so a group may be only a fragment of its pathway.

reaction | equation | compartment | EC | gene rule | PMID
3-Deoxy-D-manno-octulosonate-8-phosphate 8-phosphohydrolase | H2O + 3-Deoxy-D-manno-octulosonate8-phosphate => Phosphate + H+ + KDO | cytosol | 3.1.3.45 | - | -
CTP:3-deoxy-D-manno-octulosonate cytidylyltransferase | CTP + KDO => PPi + CMP-KDO | cytosol | 2.7.7.38 | - | -
UDP-3-O-acetylglucosamine deacetylase | H2O + UDP-3-O-(beta-hydroxymyristoyl)-N-acetylglucosamine => Acetate + UDP-3-O-(beta-hydroxymyristoyl)-D-glucosamine | cytosol | 3.5.1.- | - | -
D-glycero-D-manno-heptose 1,7-bisphosphate phosphatase | H2O + D-Glycero-D-manno-heptose1-7-bisphosphate => Phosphate + H+ + D-Glycero-D-manno-heptose1-phosphate | cytosol | 3.1.-.- | - | -
Endotoxin Synthesis (lauroyl transferase) | kdo2-lipid iva + Dodecanoyl-ACP => Lauroyl-KDO2-lipid IV(A) + ACP | cytosol | 2.3.1.- | - | -

Subsystem: Lipopolysaccharide biosynthesis